One subsystem of KBase model GCF_000263735.1, a genome-scale metabolic model of Pyrococcus sp. ST04: 16 reactions and 2 genes.
The model file names no subsystems; reactions are grouped by the subsystem or pathway that their identifiers have in BiGG, VMH, KEGG or MetaCyc, so a group may be only a fragment of its pathway.

- H2O + Glycerophosphoglycerol => H+ + Glycerol-3-phosphate + Glycerol in the cytosol. Glycerophosphodiester phosphodiesterase (Glycerophosphoglycerol) (EC 3.1.4.46), encoded by PY04_RS00235.
- Glycerol-3-phosphate + CDP-1,2-dihexadecanoylglycerol <=> CMP + Phosphatidylglycerophosphate dihexadecanoyl in the cytosol. Phosphatidylglycerol synthase (n-C16:0) (EC 2.7.8.5), encoded by pgsA [PY04_RS03350].
- Glycerol-3-phosphate + CDP-1,2-dioctadec-11-enoylglycerol <=> CMP + Phosphatidylglycerophosphate dioctadec-11-enoyl in the cytosol. Phosphatidylglycerol synthase (n-C18:1) (EC 2.7.8.5), encoded by pgsA [PY04_RS03350].
- Glycerol-3-phosphate + CDP-1,2-dioctadecanoylglycerol <=> CMP + Phosphatidylglycerophosphate dioctadecanoyl in the cytosol. Phosphatidylglycerol synthase (n-C18:0) (EC 2.7.8.5), encoded by pgsA [PY04_RS03350].
- H2O + Phosphatidylglycerophosphate dioctadecanoyl => Phosphate + H+ + Phosphatidylglycerol dioctadecanoyl in the cytosol. phosphatidylglycerol phosphate phosphatase (n-C18:0) (EC 3.1.3.27), no gene assigned.
- Glycerol-3-phosphate + CDP-1,2-ditetradec-7-enoylglycerol <=> CMP + Phosphatidylglycerophosphate ditetradec-7-enoyl in the cytosol. Phosphatidylglycerol synthase (n-C14:1) (EC 2.7.8.5), encoded by pgsA [PY04_RS03350].
- H2O + Glycerophosphoethanolamine <=> H+ + Glycerol-3-phosphate + Aminoethanol in the cytosol. sn-Glycero-3-phosphoethanolamine glycerophosphohydrolase (EC 3.1.4.2, 3.1.4.46), encoded by PY04_RS00235. KEGG R01470.
- Glycerol-3-phosphate + CDP-1,2-ditetradecanoylglycerol <=> CMP + Phosphatidylglycerophosphate ditetradecanoyl in the cytosol. Phosphatidylglycerol synthase (n-C14:0) (EC 2.7.8.5), encoded by pgsA [PY04_RS03350].
- Glycerol-3-phosphate + CDP-1,2-didodecanoylglycerol <=> CMP + Phosphatidylglycerophosphate didodecanoyl in the cytosol. Phosphatidylglycerol synthase (n-C12:0) (EC 2.7.8.5), encoded by pgsA [PY04_RS03350].
- Glycerol-3-phosphate + CDP-1,2-dihexadec-9-enoylglycerol <=> CMP + Phosphatidylglycerophosphate dihexadec-9-enoyl in the cytosol. Phosphatidylglycerol synthase (n-C16:1) (EC 2.7.8.5), encoded by pgsA [PY04_RS03350].
- H2O + Glycerophosphocholine => H+ + Glycerol-3-phosphate + Choline in the cytosol. sn-Glycero-3-phosphocholine glycerophosphohydrolase (EC 3.1.4.2, 3.1.4.46), encoded by PY04_RS00235. KEGG R01030.
- CTP + 1,2-dioctadecanoyl-sn-glycerol 3-phosphate => PPi + H+ + CDP-1,2-dioctadecanoylglycerol in the cytosol. CDP-diacylglycerol synthetase (n-C18:0) (EC 2.7.7.41), no gene assigned.
- L-Serine + CDP-1,2-dioctadecanoylglycerol => CMP + 2 H+ + phosphatidylserine dioctadecanoyl in the cytosol. Phosphatidylserine syntase (n-C18:0) (EC 2.7.8.8), no gene assigned.
- 2 H+ + phosphatidylserine dioctadecanoyl => CO2 + phosphatidylethanolamine dioctadecanoyl in the cytosol. Phosphatidylserine decarboxylase (n-C18:0) (EC 4.1.1.65), no gene assigned.
- H+ + Glycerophosphoethanolamine + octadecenoate => H2O + L-2-Lysophosphatidylethanolamine in the cytosol. Lysophospholipase L1 (2-acylglycerophosphoethanolamine, n-C18:1) (periplasm) (EC 3.1.1.5), no gene assigned.
- 3 H+ + ocdca + L-2-Lysophosphatidylethanolamine => H2O + phosphatidylethanolamine dioctadecanoyl in the cytosol. Phospholipase A2 (phosphatidylethanolamine, n-C18:0) (periplasm) (EC 3.1.1.4), no gene assigned.

Subsystem: Glycerophospholipid metabolism